Tricarboxylic acid cycle in Halioglobus maricola

Class: Carbohydrate metabolism. Proteins placed by automatic annotation (unreviewed entries).

Sub-pathway: isocitrate from oxaloacetate
Step 1 of 2: citrate synthase (unknown stereospecificity) (EC 2.3.3.16); citrate (Si)-synthase (EC 2.3.3.1). Genes: gltA (EY643_10535, A0A5P9NLE4), EY643_17835 (A0A5P9NPK0)
  oxaloacetate + acetyl-CoA + H2O = citrate + CoA + H(+) [RHEA:16845]

Sub-pathway: succinate from succinyl-CoA (ligase route)
Step 1 of 1: succinate--CoA ligase (ADP-forming) (EC 6.2.1.5); succinate--CoA ligase (GDP-forming) (EC 6.2.1.4). Genes: sucC (EY643_10495, A0A5P9NJV8), sucD (EY643_10490, A0A5P9NKN5)
  succinate + ATP + CoA = succinyl-CoA + ADP + phosphate [RHEA:17661]
  GTP + succinate + CoA = succinyl-CoA + GDP + phosphate [RHEA:22120]

Sub-pathway: fumarate from succinate (eukaryal route)
Step 1 of 1: succinate dehydrogenase (EC 1.3.5.1). Genes: EY643_10520 (A0A5P9NJP9)
  a quinone + succinate = fumarate + a quinol [RHEA:40523]

Not placed at a step:
Other members. Genes: sdhD (EY643_10525, A0A5P9NK02)
